Lipopolysaccharide biosynthesis in Nitrosococcus halophilus Nc 4

Class: Bacterial outer membrane biogenesis. Proteins placed by automatic annotation (unreviewed entries).

Member: 3-deoxy-8-phosphooctulonate synthase (EC 2.5.1.55). Genes: kdsA (Nhal_2678, D5BX71)
  D-arabinose 5-phosphate + phosphoenolpyruvate + H2O = 3-deoxy-alpha-D-manno-2-octulosonate-8-phosphate + phosphate [RHEA:14053]
Member: 3-deoxy-manno-octulosonate cytidylyltransferase (EC 2.7.7.38). Genes: kdsB (Nhal_3414, D5C191)
  3-deoxy-alpha-D-manno-oct-2-ulosonate + CTP = CMP-3-deoxy-beta-D-manno-octulosonate + diphosphate [RHEA:23448]
